Organism: Legionella nautarum. Proteins placed by automatic annotation (unreviewed entries).

Sub-pathway: (R)-pantoate from 3-methyl-2-oxobutanoate
Step 1 of 2: 3-methyl-2-oxobutanoate hydroxymethyltransferase (EC 2.1.2.11). Genes: panB (Lnau_2780, A0A0W0WLC6)
  (6R)-5,10-methylene-5,6,7,8-tetrahydrofolate + 3-methyl-2-oxobutanoate + H2O = 2-dehydropantoate + (6S)-5,6,7,8-tetrahydrofolate [RHEA:11824]

Sub-pathway: (R)-pantothenate from (R)-pantoate and beta-alanine
Step 1 of 1: pantoate--beta-alanine ligase (AMP-forming) (EC 6.3.2.1). Genes: panC (Lnau_2779, A0A0W0WLC1)
  (R)-pantoate + beta-alanine + ATP = (R)-pantothenate + AMP + diphosphate + H(+) [RHEA:10912]

Pathway: (R)-pantothenate biosynthesis (cofactor biosynthesis) in Legionella nautarum.
